# altered hypoxia inducible factor pathway

Organism: Heterocephalus glaber
Source: Rat Genome Database Pathway Ontology annotations
Evidence codes: ISO sequence orthology

A hypoxia inducible pathway that deviates from what its normal course should be. Mutations in the von Hippel-Lindau (Vhl), the E3 ubiquitin ligase which targets Hif alpha for degradation under normoxic conditions, lead to a constitutively active pathway regardless the levels of oxygen. Mutations in Vhl and a number of other genes have been implicated in renal cancers.

Genes annotated directly (1):
- Vhl (von Hippel-Lindau tumor suppressor): ISO PMID:22035299

Identifier: PW:0001102
Parent terms: is a hypoxia inducible factor pathway; is a altered oxygen homeostasis pathway; is a altered transcription factor mediated signaling pathway; is a altered transcription pathway via transcription factor mediated signaling
